EMBL GEMs Rummeliibacillus stabekisii PP9: Transport, Inner Membrane
Organism: Rummeliibacillus stabekisii PP9
87 reactions and 36 genes.
The model file names no subsystems; reactions are grouped by the subsystem or pathway that their identifiers have in BiGG, VMH, KEGG or MetaCyc, so a group may be only a fragment of its pathway.

1. 2-Acyl-sn-glycero-3-phosphatidate (n-C12:0) transporter via facilitated diffusion (periplasm) (2AGPA120tipp)
   2-dodecanoyl-sn-glycerol 3-phosphate [periplasm] -> 2-dodecanoyl-sn-glycerol 3-phosphate [cytosol]

2. 2-Acyl-sn-glycero-3-phosphatidate (n-C14:1) transporter via facilitated diffusion (periplasm) (2AGPA141tipp)
   2-tetradec-7-enoyl-sn-glycerol 3-phosphate [periplasm] -> 2-tetradec-7-enoyl-sn-glycerol 3-phosphate [cytosol]

3. 2-Acyl-sn-glycero-3-phosphatidate (n-C16:1) transporter via facilitated diffusion (periplasm) (2AGPA161tipp)
   2-hexadec-9-enoyl-sn-glycerol 3-phosphate [periplasm] -> 2-hexadec-9-enoyl-sn-glycerol 3-phosphate [cytosol]

4. 2-Acyl-sn-glycero-3-phosphatidate (n-C18:0) transporter via facilitated diffusion (periplasm) (2AGPA180tipp)
   2-octadecanoyl-sn-glycerol 3-phosphate [periplasm] -> 2-octadecanoyl-sn-glycerol 3-phosphate [cytosol]

5. 2-Acyl-sn-glycero-3-phosphatidate (n-C18:1) transporter via facilitated diffusion (periplasm) (2AGPA181tipp)
   2-octadec-11-enoyl-sn-glycerol 3-phosphate [periplasm] -> 2-octadec-11-enoyl-sn-glycerol 3-phosphate [cytosol]

6. 2-Acyl-sn-glycero-3-phosphoethanolamine (n-C12:0) transporter via facilitated diffusion (periplasm) (2AGPE120tipp)
   2-Acyl-sn-glycero-3-phosphoethanolamine (n-C12:0) [periplasm] -> 2-Acyl-sn-glycero-3-phosphoethanolamine (n-C12:0) [cytosol]

7. 2-Acyl-sn-glycero-3-phosphoethanolamine (n-C14:0) transporter via facilitated diffusion (periplasm) (2AGPE140tipp)
   2-Acyl-sn-glycero-3-phosphoethanolamine (n-C14:0) [periplasm] -> 2-Acyl-sn-glycero-3-phosphoethanolamine (n-C14:0) [cytosol]

8. 2-Acyl-sn-glycero-3-phosphoethanolamine (n-C14:1) transporter via facilitated diffusion (periplasm) (2AGPE141tipp)
   2-Acyl-sn-glycero-3-phosphoethanolamine (n-C14:1) [periplasm] -> 2-Acyl-sn-glycero-3-phosphoethanolamine (n-C14:1) [cytosol]

9. 2-Acyl-sn-glycero-3-phosphoethanolamine (n-C16:0) transporter via facilitated diffusion (periplasm) (2AGPE160tipp)
   2-Acyl-sn-glycero-3-phosphoethanolamine (n-C16:0) [periplasm] -> 2-Acyl-sn-glycero-3-phosphoethanolamine (n-C16:0) [cytosol]

10. 2-Acyl-sn-glycero-3-phosphoethanolamine (n-C16:1) transporter via facilitated diffusion (periplasm) (2AGPE161tipp)
   2-Acyl-sn-glycero-3-phosphoethanolamine (n-C16:1) [periplasm] -> 2-Acyl-sn-glycero-3-phosphoethanolamine (n-C16:1) [cytosol]

11. 2-Acyl-sn-glycero-3-phosphoethanolamine (n-C18:0) transporter via facilitated diffusion (periplasm) (2AGPE180tipp)
   2-Acyl-sn-glycero-3-phosphoethanolamine (n-C18:0) [periplasm] -> 2-Acyl-sn-glycero-3-phosphoethanolamine (n-C18:0) [cytosol]

12. 2-Acyl-sn-glycero-3-phosphoethanolamine (n-C18:1) transporter via facilitated diffusion (periplasm) (2AGPE181tipp)
   2-Acyl-sn-glycero-3-phosphoethanolamine (n-C18:1) [periplasm] -> 2-Acyl-sn-glycero-3-phosphoethanolamine (n-C18:1) [cytosol]

13. 4-hydroxybenzoaldehyde transport in via proton symport  (periplasm) (4HBALDt2pp)
   H+ [periplasm] + 4-Hydroxybenzaldehyde [periplasm] -> H+ [cytosol] + 4-Hydroxybenzaldehyde [cytosol]

14. 4 hydroxyphenylacetate transport in via proton symport periplasm (4HOXPACt2pp)
   H+ [periplasm] + 4-Hydroxyphenylacetate [periplasm] -> H+ [cytosol] + 4-Hydroxyphenylacetate [cytosol]
   Genes: WP_066786137.1 or WP_066787001.1

15. Adenosine transport in via proton symport (periplasm) (ADNt2pp)
   Adenosine [periplasm] + H+ [periplasm] <-> Adenosine [cytosol] + H+ [cytosol]

16. D-alanyl-D-alanine (DalaDala) transport via ABC system (periplasm) (ALAALAabcpp)
   ATP [cytosol] + H2O [cytosol] + D-Alanyl-D-alanine [periplasm] -> ADP [cytosol] + D-Alanyl-D-alanine [cytosol] + H+ [cytosol] + Phosphate [cytosol]
   Genes: WP_066789699.1 and WP_066789701.1 and WP_066789703.1 and WP_066789709.1 and WP_066789711.1

17. L-alanine transport in via proton symport (periplasm) (ALAt2pp)
   L-Alanine [periplasm] + H+ [periplasm] -> L-Alanine [cytosol] + H+ [cytosol]
   Genes: WP_084246926.1

18. L-arginine transport via ABC system (periplasm) (ARGabcpp), EC 3.6.3.21
   ATP [cytosol] + H2O [cytosol] + L-Arginine [periplasm] -> ADP [cytosol] + L-Arginine [cytosol] + H+ [cytosol] + Phosphate [cytosol]
   Genes: WP_066789804.1 and WP_066791032.1

19. L-aspartate transport in via proton symport (periplasm) (ASPt2pp)
   L-Aspartate [periplasm] + H+ [periplasm] -> L-Aspartate [cytosol] + H+ [cytosol]
   Genes: WP_066786858.1 or WP_066791026.1

20. Beta-alanine transport in via proton symport (periplasm) (BALAt2pp)
   Beta-Alanine [periplasm] + H+ [periplasm] -> Beta-Alanine [cytosol] + H+ [cytosol]
   Genes: WP_084246926.1

21. Benzoate transport in via proton symport (periplasm) (BZt1pp)
   H+ [periplasm] + Benzoate [periplasm] -> H+ [cytosol] + Benzoate [cytosol]
   Genes: WP_066790351.1

22. L-Cysteinylglycine (Cys-Gly) transport via ABC system (periplasm) (CGLYabcpp)
   ATP [cytosol] + H2O [cytosol] + Cys-Gly [periplasm] -> ADP [cytosol] + Cys-Gly [cytosol] + H+ [cytosol] + Phosphate [cytosol]
   Genes: WP_066789699.1 and WP_066789701.1 and WP_066789703.1 and WP_066789709.1 and WP_066789711.1

23. CO2 transporter via diffusion (periplasm) (CO2tpp)
   CO2 [periplasm] <-> CO2 [cytosol]
   Genes: none (spontaneous)

24. L-carnitine outward transport (H+ antiport) (CRNt2rpp)
   L-Carnitine [periplasm] + H+ [periplasm] <-> L-Carnitine [cytosol] + H+ [cytosol]

25. Cytosine transport in via proton symport (periplasm) (CSNt2pp)
   Cytosine [periplasm] + H+ [periplasm] -> Cytosine [cytosol] + H+ [cytosol]
   Genes: WP_066787010.1

26. L-cysteine export via facilitated transport (CYStpp)
   L-Cysteine [cytosol] -> L-Cysteine [periplasm]
   Genes: WP_066784183.1

27. Cytidine transport in via proton symport (periplasm) (CYTDt2pp)
   Cytidine [periplasm] + H+ [periplasm] <-> Cytidine [cytosol] + H+ [cytosol]

28. D-alanine transport in via proton symport (periplasm) (DALAt2pp)
   D-Alanine [periplasm] + H+ [periplasm] -> D-Alanine [cytosol] + H+ [cytosol]
   Genes: WP_084246926.1

29. D-serine transport in via proton symport (periplasm) (DSERt2pp)
   H+ [periplasm] + D-Serine [periplasm] -> H+ [cytosol] + D-Serine [cytosol]
   Genes: WP_084246926.1

30. Ethanol reversible transport via diffusion (periplasm) (ETOHtrpp)
   Ethanol [periplasm] <-> Ethanol [cytosol]
   Genes: none (spontaneous)

31. Fatty-acid--CoA ligase (isobutanoate transport via vectoral Co-A coupling) (FACOAL40It2pp)
   ATP [cytosol] + CoA [cytosol] + H+ [periplasm] + Isobutyrate [periplasm] -> AMP [cytosol] + H+ [cytosol] + Diphosphate [cytosol] + Isobutyryl-CoA [cytosol]
   Genes: WP_066789411.1

32. Fatty-acid--CoA ligase (butanoate transport via vectoral Co-A coupling) (FACOAL40t2pp)
   ATP [cytosol] + CoA [cytosol] + Butyrate (n-C4:0) [periplasm] + H+ [periplasm] -> AMP [cytosol] + Butanoyl-CoA [cytosol] + H+ [cytosol] + Diphosphate [cytosol]
   Genes: WP_066789411.1

33. Fatty-acid--CoA ligase (isovalerate transport via vectoral Co-A coupling) (FACOAL50It2pp)
   ATP [cytosol] + CoA [cytosol] + H+ [periplasm] + 3-Methylbutanoic acid [periplasm] -> AMP [cytosol] + H+ [cytosol] + Diphosphate [cytosol] + Isovaleryl-CoA [cytosol]
   Genes: WP_066789411.1

34. Sn-glycerol-3-phosphoglycerol transport via ABC system (periplasm) (G3PGabcpp)
   ATP [cytosol] + H2O [cytosol] + Glycerophosphoglycerol [periplasm] -> ADP [cytosol] + Glycerophosphoglycerol [cytosol] + H+ [cytosol] + Phosphate [cytosol]

35. D-gluconate transport via proton symport, reversible (periplasm) (GLCNt2rpp)
   D-Gluconate [periplasm] + H+ [periplasm] <-> D-Gluconate [cytosol] + H+ [cytosol]
   Genes: WP_066785830.1

36. D-glucose transport in via proton symport (periplasm) (GLCt2pp)
   D-Glucose [periplasm] + H+ [periplasm] -> D-Glucose [cytosol] + H+ [cytosol]
   Genes: WP_066791022.1

37. L-glutamate transport via proton symport, reversible (periplasm) (GLUt2rpp)
   L-Glutamate [periplasm] + H+ [periplasm] <-> L-Glutamate [cytosol] + H+ [cytosol]
   Genes: WP_066786858.1 or WP_066791026.1

38. Glycine transport in via proton symport (periplasm) (GLYt2pp)
   Glycine [periplasm] + H+ [periplasm] -> Glycine [cytosol] + H+ [cytosol]
   Genes: WP_084246926.1

39. Glutathione export via ABC system (cytoplasm to periplasm) (GTHRDabc2pp)
   ATP [cytosol] + Reduced glutathione [cytosol] + H2O [cytosol] -> ADP [cytosol] + H+ [cytosol] + Phosphate [cytosol] + Reduced glutathione [periplasm]
   Genes: WP_066789627.1

40. Guanine transport in via proton symport (periplasm) (GUAt2pp)
   Guanine [periplasm] + H+ [periplasm] -> Guanine [cytosol] + H+ [cytosol]

41. H2O transport via diffusion (periplasm) (H2Otpp)
   H2O [periplasm] <-> H2O [cytosol]
   Genes: none (spontaneous)

42. Hexanoate transport via proton symport, reversible (periplasm) (HEXt2rpp)
   H+ [periplasm] + Hexanoate (n-C6:0) [periplasm] <-> H+ [cytosol] + Hexanoate (n-C6:0) [cytosol]

43. L-histidine transport via ABC system (periplasm) (HISabcpp), EC 3.6.3.21
   ATP [cytosol] + H2O [cytosol] + L-Histidine [periplasm] -> ADP [cytosol] + H+ [cytosol] + L-Histidine [cytosol] + Phosphate [cytosol]
   Genes: WP_066789804.1 and WP_066791032.1

44. L-histidine reversible transport via proton symport (periplasm) (HISt2rpp)
   H+ [periplasm] + L-Histidine [periplasm] <-> H+ [cytosol] + L-Histidine [cytosol]
   Genes: WP_066786753.1

45. Hypoxanthine transport in via proton symport (periplasm) (HXANt2pp)
   H+ [periplasm] + Hypoxanthine [periplasm] -> H+ [cytosol] + Hypoxanthine [cytosol]

46. L-isoleucine transport via ABC system (periplasm) (ILEabcpp)
   ATP [cytosol] + H2O [cytosol] + L-Isoleucine [periplasm] -> ADP [cytosol] + H+ [cytosol] + L-Isoleucine [cytosol] + Phosphate [cytosol]

47. L-alanyl-L-glutamate transport in via proton symport (periplasm) (LALALGLUtpp)
   L-alanine-L-glutamate [periplasm] + H+ [periplasm] -> L-alanine-L-glutamate [cytosol] + H+ [cytosol]
   Genes: WP_066790372.1

48. Melibiose transport in via antiport (periplasm) (MELIBt3ipp)
   Melibiose [cytosol] + H+ [periplasm] -> H+ [cytosol] + Melibiose [periplasm]
   Genes: WP_066784086.1 or WP_066791022.1

49. Methanol reversible transport via diffusion (periplasm) (MEOHtrpp)
   Methanol [periplasm] <-> Methanol [cytosol]
   Genes: none (spontaneous)

50. Methanesulfonate transport via ABC system (periplasm) (MSO3abcpp)
   ATP [cytosol] + H2O [cytosol] + Methanesulfonate [periplasm] -> ADP [cytosol] + H+ [cytosol] + Methanesulfonate [cytosol] + Phosphate [cytosol]

51. Nickel transport out via antiport (periplasm) (NI2t4pp)
   Nickel [cytosol] + H+ [periplasm] + Potassium [periplasm] -> H+ [cytosol] + Potassium [cytosol] + Nickel [periplasm]

52. Phosphatidate transport via ABC system (n-C12:0, periplasm) (PA120abcpp)
   ATP [cytosol] + H2O [cytosol] + 1,2-didodecanoyl-sn-glycerol 3-phosphate [cytosol] -> ADP [cytosol] + H+ [cytosol] + Phosphate [cytosol] + 1,2-didodecanoyl-sn-glycerol 3-phosphate [periplasm]
   Genes: WP_066784343.1 or WP_066788370.1 or WP_066789715.1

53. Phosphatidate transport via ABC system (n-C14:0, periplasm) (PA140abcpp)
   ATP [cytosol] + H2O [cytosol] + 1,2-ditetradecanoyl-sn-glycerol 3-phosphate [cytosol] -> ADP [cytosol] + H+ [cytosol] + Phosphate [cytosol] + 1,2-ditetradecanoyl-sn-glycerol 3-phosphate [periplasm]
   Genes: WP_066784343.1 or WP_066788370.1 or WP_066789715.1

54. Phosphatidate transport via ABC system (n-C14:1, periplasm) (PA141abcpp)
   ATP [cytosol] + H2O [cytosol] + 1,2-ditetradec-7-enoyl-sn-glycerol 3-phosphate [cytosol] -> ADP [cytosol] + H+ [cytosol] + Phosphate [cytosol] + 1,2-ditetradec-7-enoyl-sn-glycerol 3-phosphate [periplasm]
   Genes: WP_066784343.1 or WP_066788370.1 or WP_066789715.1

55. Phosphatidate transport via ABC system (n-C16:0, periplasm) (PA160abcpp)
   ATP [cytosol] + H2O [cytosol] + 1,2-dihexadecanoyl-sn-glycerol 3-phosphate [cytosol] -> ADP [cytosol] + H+ [cytosol] + Phosphate [cytosol] + 1,2-dihexadecanoyl-sn-glycerol 3-phosphate [periplasm]
   Genes: WP_066784343.1 or WP_066788370.1 or WP_066789715.1

56. Phosphatidate transport via ABC system (n-C16:1, periplasm) (PA161abcpp)
   ATP [cytosol] + H2O [cytosol] + 1,2-dihexadec-9-enoyl-sn-glycerol 3-phosphate [cytosol] -> ADP [cytosol] + H+ [cytosol] + Phosphate [cytosol] + 1,2-dihexadec-9-enoyl-sn-glycerol 3-phosphate [periplasm]
   Genes: WP_066784343.1 or WP_066788370.1 or WP_066789715.1

57. Phosphatidate transport via ABC system (n-C18:0, periplasm) (PA180abcpp)
   ATP [cytosol] + H2O [cytosol] + 1,2-dioctadecanoyl-sn-glycerol 3-phosphate [cytosol] -> ADP [cytosol] + H+ [cytosol] + Phosphate [cytosol] + 1,2-dioctadecanoyl-sn-glycerol 3-phosphate [periplasm]
   Genes: WP_066784343.1 or WP_066788370.1 or WP_066789715.1

58. Phosphatidate transport via ABC system (n-C18:1, periplasm) (PA181abcpp)
   ATP [cytosol] + H2O [cytosol] + 1,2-dioctadec-11-enoyl-sn-glycerol 3-phosphate [cytosol] -> ADP [cytosol] + H+ [cytosol] + Phosphate [cytosol] + 1,2-dioctadec-11-enoyl-sn-glycerol 3-phosphate [periplasm]
   Genes: WP_066784343.1 or WP_066788370.1 or WP_066789715.1

59. Phosphatidylethanolamine transport via ABC system (n-C12:0, periplasm) (PE120abcpp)
   ATP [cytosol] + H2O [cytosol] + Phosphatidylethanolamine (didodecanoyl, n-C12:0) [cytosol] -> ADP [cytosol] + H+ [cytosol] + Phosphate [cytosol] + Phosphatidylethanolamine (didodecanoyl, n-C12:0) [periplasm]
   Genes: WP_066784343.1 or WP_066788370.1 or WP_066789715.1

60. Phosphatidylethanolamine transport via ABC system (n-C14:0, periplasm) (PE140abcpp)
   ATP [cytosol] + H2O [cytosol] + Phosphatidylethanolamine (ditetradecanoyl, n-C14:0) [cytosol] -> ADP [cytosol] + H+ [cytosol] + Phosphate [cytosol] + Phosphatidylethanolamine (ditetradecanoyl, n-C14:0) [periplasm]
   Genes: WP_066784343.1 or WP_066788370.1 or WP_066789715.1

61. Phosphatidylethanolamine transport via ABC system (n-C14:1, periplasm) (PE141abcpp)
   ATP [cytosol] + H2O [cytosol] + Phosphatidylethanolamine (ditetradec-7-enoyl, n-C14:1) [cytosol] -> ADP [cytosol] + H+ [cytosol] + Phosphate [cytosol] + Phosphatidylethanolamine (ditetradec-7-enoyl, n-C14:1) [periplasm]
   Genes: WP_066784343.1 or WP_066788370.1 or WP_066789715.1

62. Phosphatidylethanolamine transport via ABC system (n-C16:0, periplasm) (PE160abcpp)
   ATP [cytosol] + H2O [cytosol] + Phosphatidylethanolamine (dihexadecanoyl, n-C16:0) [cytosol] -> ADP [cytosol] + H+ [cytosol] + Phosphate [cytosol] + Phosphatidylethanolamine (dihexadecanoyl, n-C16:0) [periplasm]
   Genes: WP_066784343.1 or WP_066788370.1 or WP_066789715.1

63. Phosphatidylethanolamine transport via ABC system (n-C16:1, periplasm) (PE161abcpp)
   ATP [cytosol] + H2O [cytosol] + Phosphatidylethanolamine (dihexadec-9enoyl, n-C16:1) [cytosol] -> ADP [cytosol] + H+ [cytosol] + Phosphate [cytosol] + Phosphatidylethanolamine (dihexadec-9enoyl, n-C16:1) [periplasm]
   Genes: WP_066784343.1 or WP_066788370.1 or WP_066789715.1

64. Phosphatidylethanolamine transport via ABC system (n-C18:0, periplasm) (PE180abcpp)
   ATP [cytosol] + H2O [cytosol] + Phosphatidylethanolamine (dioctadecanoyl, n-C18:0) [cytosol] -> ADP [cytosol] + H+ [cytosol] + Phosphate [cytosol] + Phosphatidylethanolamine (dioctadecanoyl, n-C18:0) [periplasm]
   Genes: WP_066784343.1 or WP_066788370.1 or WP_066789715.1

65. Phosphatidylethanolamine transport via ABC system (n-C18:1, periplasm) (PE181abcpp)
   ATP [cytosol] + H2O [cytosol] + Phosphatidylethanolamine (dioctadec-11-enoyl, n-C18:1) [cytosol] -> ADP [cytosol] + H+ [cytosol] + Phosphate [cytosol] + Phosphatidylethanolamine (dioctadec-11-enoyl, n-C18:1) [periplasm]
   Genes: WP_066784343.1 or WP_066788370.1 or WP_066789715.1

66. Protoheme transport via ABC system (periplasm) (PHEMEabcpp), EC 3.6.3.41
   ATP [cytosol] + H2O [cytosol] + Protoheme [cytosol] -> ADP [cytosol] + H+ [cytosol] + Phosphate [cytosol] + Protoheme [periplasm]
   Genes: WP_066788454.1 and WP_066788469.1 and WP_084246923.1

67. Na+/Propionate symporter (periplasm) (PPAt4pp)
   Sodium [periplasm] + Propionate (n-C3:0) [periplasm] -> Sodium [cytosol] + Propionate (n-C3:0) [cytosol]
   Genes: WP_066784364.1

68. 3-phenylpropionate transport via proton symport, reversible (periplasm) (PPPNt2rpp)
   H+ [periplasm] + Phenylpropanoate [periplasm] <-> H+ [cytosol] + Phenylpropanoate [cytosol]
   Genes: WP_066791117.1 or WP_084246956.1

69. L-Prolinylglycine (Pro-Gly) transport via ABC system (periplasm) (PROGLYabcpp)
   ATP [cytosol] + H2O [cytosol] + L-Prolinylglycine [periplasm] -> ADP [cytosol] + H+ [cytosol] + Phosphate [cytosol] + L-Prolinylglycine [cytosol]
   Genes: WP_066789699.1 and WP_066789701.1 and WP_066789703.1 and WP_066789709.1 and WP_066789711.1

70. L-proline reversible transport via proton symport (periplasm) (PROt2rpp)
   H+ [periplasm] + L-Proline [periplasm] <-> H+ [cytosol] + L-Proline [cytosol]

71. Na+/Proline-L symporter (periplasm) (PROt4pp)
   Sodium [periplasm] + L-Proline [periplasm] -> Sodium [cytosol] + L-Proline [cytosol]
   Genes: WP_066784364.1

72. Sucrose transport via PEP:Pyr  (periplasm) (SUCptspp)
   Phosphoenolpyruvate [cytosol] + Sucrose [periplasm] -> Pyruvate [cytosol] + Sucrose 6-phosphate [cytosol]
   Genes: WP_066787613.1

73. Taurine transport via ABC system (periplasm) (TAURabcpp), EC 3.6.3.36
   ATP [cytosol] + H2O [cytosol] + Taurine [periplasm] -> ADP [cytosol] + H+ [cytosol] + Phosphate [cytosol] + Taurine [cytosol]

74. Toluene transport via diffusion (TOLtpp)
   Toluene [periplasm] <-> Toluene [cytosol]

75. L-tyrosine reversible transport via proton symport (periplasm) (TYRt2rpp)
   H+ [periplasm] + L-Tyrosine [periplasm] <-> H+ [cytosol] + L-Tyrosine [cytosol]
   Genes: WP_066786753.1

76. Uridine transport in via proton symport (periplasm) (URIt2pp)
   H+ [periplasm] + Uridine [periplasm] <-> H+ [cytosol] + Uridine [cytosol]

77. L-valine transport via ABC system (periplasm) (VALabcpp)
   ATP [cytosol] + H2O [cytosol] + L-Valine [periplasm] -> ADP [cytosol] + H+ [cytosol] + Phosphate [cytosol] + L-Valine [cytosol]

78. Xanthine transport in via proton symport (periplasm) (XANt2pp)
   H+ [periplasm] + Xanthine [periplasm] -> H+ [cytosol] + Xanthine [cytosol]
   Genes: WP_066786968.1

79. L-arabinose transport via proton symport (periplasm) (ARBt2rpp)
   L-Arabinose [periplasm] + H+ [periplasm] <-> L-Arabinose [cytosol] + H+ [cytosol]
   Genes: WP_066791022.1

80. L-arabinose transport via proton antiport (periplasm) (ARBt3ipp)
   L-Arabinose [cytosol] + H+ [periplasm] -> H+ [cytosol] + L-Arabinose [periplasm]
   Genes: WP_066784086.1 or WP_066791022.1

81. D-arabinose transport via proton symport (periplasm) (DARBt2rpp)
   H+ [periplasm] + D Arabinose [periplasm] -> H+ [cytosol] + D Arabinose [cytosol]

82. D-arabinose transport via proton antiport (periplasm) (DARBt3ipp)
   H+ [periplasm] + D Arabinose [cytosol] -> H+ [cytosol] + D Arabinose [periplasm]
   Genes: WP_066784086.1 or WP_066787614.1 or WP_066791022.1

83. Lactose transport via proton aniport (periplasm) (LCTSt3ipp)
   Lactose [cytosol] + H+ [periplasm] -> H+ [cytosol] + Lactose [periplasm]
   Genes: WP_066784086.1 or WP_066791022.1

84. Lactose transport via proton symport (periplasm) (LCTStpp)
   H+ [periplasm] + Lactose [periplasm] <-> H+ [cytosol] + Lactose [cytosol]

85. L-lysine transport via ABC system (periplasm) (LYSabcpp), EC 3.6.3.21
   ATP [cytosol] + H2O [cytosol] + L-Lysine [periplasm] -> ADP [cytosol] + H+ [cytosol] + L-Lysine [cytosol] + Phosphate [cytosol]
   Genes: WP_066789804.1 and WP_066791032.1

86. L-lysine transport out via proton antiport (cytoplasm to periplasm) (LYSt3pp)
   L-Lysine [cytosol] + H+ [periplasm] -> H+ [cytosol] + L-Lysine [periplasm]
   Genes: WP_066788176.1

87. L-lysine transport in via proton symport (periplasm) (LYSt2pp)
   H+ [periplasm] + L-Lysine [periplasm] -> H+ [cytosol] + L-Lysine [cytosol]
   Genes: WP_084246981.1